Protoheme biosynthesis in Pseudomonas arsenicoxydans

Class: Porphyrin-containing compound metabolism. Proteins placed by automatic annotation (unreviewed entries).

Sub-pathway: protoheme from protoporphyrin-IX
Step 1 of 1: protoporphyrin ferrochelatase (EC 4.98.1.1); coproporphyrin ferrochelatase (EC 4.99.1.9). Genes: hemH (CUN61_10385, A0A4P6GFY3)
  heme b + 2 H(+) = protoporphyrin IX + Fe(2+) [RHEA:22584]
  Fe-coproporphyrin III + 2 H(+) = coproporphyrin III + Fe(2+) [RHEA:49572]

Not placed at a step:
Other members. Genes: CUN61_06150 (A0A4P6GDU3)
